Organism: Acetobacter ascendens. Proteins placed by automatic annotation (unreviewed entries).

Sub-pathway: (R,R)-butane-2,3-diol from pyruvate
Step 2 of 3: acetolactate decarboxylase (EC 4.1.1.5). Genes: A4S02_10260 (A0A1D8QXM1)
  (2S)-2-acetolactate + H(+) = (R)-acetoin + CO2 [RHEA:21580]

Pathway: (R,R)-butane-2,3-diol biosynthesis (polyol metabolism) in Acetobacter ascendens.
